# Protein biosynthesis > mRNA quality control > Exon Junction complex (EJC) > peripheral components > component PYM

Organism: Lotus japonicus
Source: MapMan bin assignment (PLAZA 5.0)

Genes assigned to this bin (1):
- Lj6g0003329

Identifier: 17.3.1.2.3
Parent bin: Protein biosynthesis > mRNA quality control > Exon Junction complex (EJC) > peripheral components
